Protein homeostasis > ubiquitin-proteasome system > membrane-associated protein degradation > ER-associated protein degradation (ERAD) > substrate processing > ubiquitin-binding adaptor (UFD3)
Micromonas commoda, MapMan bin assignment (PLAZA 5.0)

Identifier: 19.2.4.2.3.2
Parent bin: Protein homeostasis > ubiquitin-proteasome system > membrane-associated protein degradation > ER-associated protein degradation (ERAD) > substrate processing

Genes assigned to this bin (1):
- MCO13G192
